# Vesicle trafficking > retrograde trafficking > vesicle tethering > COG tethering complex > component COG4

Organism: Glycine max
Source: MapMan bin assignment (MapMan store resource 533)

Genes assigned to this bin (2):
- LOC100808943 (conserved oligomeric Golgi complex subunit 4)
- glyma.03g261100

Identifier: 22.2.3.1.4
Parent bin: Vesicle trafficking > retrograde trafficking > vesicle tethering > COG tethering complex
